Circadian entrainment - Myotis brandtii (Brandt's bat)
KEGG pathway myb04713
Organism: Myotis brandtii (Brandt's bat) (Eukaryotes > Animals > Mammals > Chiroptera)
Projected from a reference pathway through KEGG orthologs, so not all of it need apply to this organism.
Class: Organismal Systems > Environmental adaptation

Circadian entrainment is a fundamental property by which the period of the internal biological clock is entrained by recurring exogenous signals, such that the organism's endocrine and behavioral rhythms are synchronized to environmental cues. In mammals, a master clock is located in the suprachiasmatic nuclei (SCN) of the hypothalamus and may synchronize circadian oscillators in peripheral tissues. Light signal is the dominant synchronizer for master SCN clock. Downstream from the retina, glutamate and PACAP are released and trigger the activation of signal transduction cascades, including CamKII and nNOS activity, cAMP- and cGMP-dependent protein kinases, and mitogen-activated protein kinase (MAPK). Of non-photic entrainment, important phase shifting capabilities have been found for melatonin, which inhibits light-induced phase shifts through inhibition of adenylate cyclase (AC). Multiple entrainment pathways converge into CREB regulation. In turn, phosphorylated CREB activates clock gene expression.

Interactions and regulation (reference wiring, genes placed by orthology)
* ITPR1/ITPR3 is linked to NOS1 and CALML6 group (CALML6, CALML4, CALM2, CALM1, CALM3, CALML3, CALML5, 102256865 [CALM]) via Calcium cation.
* CALML6 group activates CAMK2D group (CAMK2D, CAMK2A, CAMK2B, CAMK2G).
* CAMK2D group activates NOS1 by phosphorylation.
* CAMK2D group indirectly activates MAPK1/MAPK3.
* NOS1 is linked to MAPK1/MAPK3 and RASD1 via Nitric oxide.
* NOS1 binds NOS1AP.
* NOS1AP binds RASD1.
* RASD1 activates GNAI3 group (GNAI3, GNAI2, GNAI1, GNAO1, GNB1, GNB2, GNB3, GNB4, GNB5, GNG2, GNG4, GNG5, GNG7, GNG11, GNG12, GNG13, GNGT2, 102252218 [GNB4], 102258952 [GNG5], 102263275 [GNG5], 102250013 [GNG10], 102263426 [GNG11], 102240295 [GNG12]).
* GNAI3 group indirectly activates MAPK1/MAPK3.
* MAPK1/MAPK3 activates RPS6KA5 by phosphorylation.
* RPS6KA5 activates CREB1 by phosphorylation.
* CREB1 induces expression of PER1/PER2/PER3 and FOS.
* RYR1/RYR2/RYR3 is linked to NOS1 and CALML6 group via Calcium cation.
* L-Glutamate is linked to GRIA1 group (GRIA1, GRIA2, GRIA3, GRIA4) and GRIN1 group (GRIN1, GRIN2A, GRIN2B, GRIN2C, GRIN2D) (relation type not given).
* GRIN1 group is linked to NOS1 and CALML6 group via Calcium cation.
* GRIN1 group indirectly activates CACNA1G/CACNA1H.
* CACNA1G/CACNA1H is linked to NOS1 and CALML6 group via Calcium cation.
* GRIA1 group indirectly activates GRIN1 group.
* GRIN1 group indirectly activates CACNA1C/CACNA1D.
* CACNA1C/CACNA1D is linked to CALML6 group and NOS1 via Calcium cation.
* NOS1 is linked to GUCY1A1 group (GUCY1A1, GUCY1A2, GUCY1B1, 102261219 [GUCY1B]) via Nitric oxide.
* GUCY1A1 group is linked to PRKG1/PRKG2 via 3',5'-Cyclic GMP.
* PRKG1/PRKG2 indirectly activates CREB1.
* ADCYAP1 activates ADCYAP1R1.
* ADCYAP1R1 activates GNB1 group (GNB1, GNB2, GNB3, GNB4, GNB5, GNG2, GNG4, GNG5, GNG7, GNG11, GNG12, GNG13, GNGT2, 102252262 [GNAS], 102255448 [GNAS], 102252218 [GNB4], 102258952 [GNG5], 102263275 [GNG5], 102250013 [GNG10], 102263426 [GNG11], 102240295 [GNG12]).
* GNB1 group activates ADCY1 group (ADCY1, ADCY2, ADCY3, ADCY4, ADCY5, ADCY6, ADCY7, ADCY8, ADCY9, ADCY10).
* ADCY1 group is linked to PRKACB/PRKACA via 3',5'-Cyclic AMP.
* PRKACB/PRKACA activates CREB1 by phosphorylation.
* PRKACB/PRKACA indirectly activates RPS6KA5.
* ADCYAP1R1 activates 102252262 [GNAS]/102255448 [GNAS].
* 102252262 [GNAS]/102255448 [GNAS] activates ADCY1 group.
* 102252262 [GNAS]/102255448 [GNAS] dissociates from GNB2 group (GNB1, GNB2, GNB3, GNB4, GNB5, GNG2, GNG4, GNG5, GNG7, GNG11, GNG12, GNG13, GNGT2, 102252218 [GNB4], 102258952 [GNG5], 102263275 [GNG5], 102250013 [GNG10], 102263426 [GNG11], 102240295 [GNG12]).
* GNB2 group indirectly activates MAPK1/MAPK3.
* RASD1 indirectly inhibits GNB2 group and PRKACB/PRKACA.
* Melatonin is linked to MTNR1B and MTNR1A (relation type not given).
* MTNR1B activates GNAI2 group (GNAI3, GNAI2, GNAI1, GNB1, GNB2, GNB3, GNB4, GNB5, GNG2, GNG4, GNG5, GNG7, GNG11, GNG12, GNG13, GNGT2, 102252218 [GNB4], 102258952 [GNG5], 102263275 [GNG5], 102250013 [GNG10], 102263426 [GNG11], 102240295 [GNG12]) and GNAQ group (GNAQ, GNB1, GNB2, GNB3, GNB4, GNB5, GNG2, GNG4, GNG5, GNG7, GNG11, GNG12, GNG13, GNGT2, 102252218 [GNB4], 102258952 [GNG5], 102263275 [GNG5], 102250013 [GNG10], 102263426 [GNG11], 102240295 [GNG12]).
* GNAI2 group inhibits ADCY1 group.
* GNAQ group activates PLCB3 group (PLCB3, PLCB1, PLCB4, PLCB2).
* PLCB3 group is linked to PRKCA/PRKCB/PRKCG via Diacylglycerol.
* MTNR1A activates GNAI2 group.
* GNAI2 group activates KCNJ3 group (KCNJ3, KCNJ6, KCNJ9, KCNJ5).

Genes
* CALML6 (102240022): calmodulin like 6 [K02183]
* CALML4 (102242522): calmodulin like 4 [K02183]
* CALM2 (102244216): calmodulin 2 [K02183]
* CALM1 (102251233): calmodulin 1 [K02183]
* CALM3 (102251350): calmodulin 3 [K02183]
* CALML3 (102253504): calmodulin-like protein 3 [K02183]
* CALML5 (102253811): calmodulin like 5 [K02183]
* 102256865: calmodulin [K02183]
* PER2 (102239673): period circadian protein 2 [K02633]
* PRKCA (102260557): protein kinase C alpha [K02677; EC 2.7.11.13]
* MTNR1A (102249711): melatonin receptor type 1A [K04285]
* MTNR1B (102260326): melatonin receptor type 1B [K04286]
* PRKACB (102244919): protein kinase cAMP-activated catalytic subunit beta [K04345; EC 2.7.11.11]
* PRKACA (102252927): protein kinase cAMP-activated catalytic subunit alpha [K04345; EC 2.7.11.11]
* 102240295: guanine nucleotide-binding protein G(I)/G(S)/G(O) subunit gamma-7 [K04347]
* GNG12 (102242875): G protein subunit gamma 12 [K04347]
* MAPK1 (102245641): mitogen-activated protein kinase 1 [K04371; EC 2.7.11.24]
* MAPK3 (102255250): mitogen-activated protein kinase 3 [K04371; EC 2.7.11.24]
* FOS (102246307): Fos proto-oncogene, AP-1 transcription factor subunit [K04379]
* RPS6KA5 (102252210): ribosomal protein S6 kinase A5 [K04445; EC 2.7.11.1]
* CAMK2D (102252254): calcium/calmodulin dependent protein kinase II delta [K04515; EC 2.7.11.17]
* CAMK2A (102257317): calcium/calmodulin dependent protein kinase II alpha [K04515; EC 2.7.11.17]
* CAMK2B (102260966): calcium/calmodulin dependent protein kinase II beta [K04515; EC 2.7.11.17]
* CAMK2G (102262365): calcium/calmodulin dependent protein kinase II gamma [K04515; EC 2.7.11.17]
* GNAO1 (102263380): G protein subunit alpha o1 [K04534]
* GNB1 (102257321): G protein subunit beta 1 [K04536]
* GNB2 (102257762): G protein subunit beta 2 [K04537]
* 102252218: guanine nucleotide-binding protein subunit beta-4-like [K04538]
* GNB4 (102263696): G protein subunit beta 4 [K04538]
* GNB5 (102242731): G protein subunit beta 5 [K04539]
* GNG4 (102259768): G protein subunit gamma 4 [K04541]
* GNG5 (102250530): G protein subunit gamma 5 [K04542]
* 102258952: guanine nucleotide-binding protein G(I)/G(S)/G(O) subunit gamma-5 [K04542]
* 102263275: guanine nucleotide-binding protein G(I)/G(S)/G(O) subunit gamma-5 [K04542]
* GNG7 (102238618): G protein subunit gamma 7 [K04543]
* 102250013: guanine nucleotide-binding protein G(I)/G(S)/G(O) subunit gamma-10 [K04545]
* GNG11 (102254808): guanine nucleotide-binding protein G(I)/G(S)/G(O) subunit gamma-11 [K04546]
* 102263426: guanine nucleotide-binding protein G(I)/G(S)/G(O) subunit gamma-11 [K04546]
* GNG13 (102257413): G protein subunit gamma 13 [K04547]
* GNGT2 (102252604): G protein subunit gamma transducin 2 [K04549]
* ADCYAP1R1 (102261446): ADCYAP receptor type I [K04587]
* GNAI3 (102239557): G protein subunit alpha i3 [K04630]
* GNAI2 (102249318): G protein subunit alpha i2 [K04630]
* GNAI1 (102256872): G protein subunit alpha i1 [K04630]
* 102252262: guanine nucleotide-binding protein G(s) subunit alpha isoforms short [K04632]
* 102255448: neuroendocrine secretory protein 55 [K04632]
* GNAQ (102247263): G protein subunit alpha q [K04634]
* CACNA1C (102240225): calcium voltage-gated channel subunit alpha1 C [K04850]
* CACNA1D (102259218): calcium voltage-gated channel subunit alpha1 D [K04851]
* CACNA1G (102248140): calcium voltage-gated channel subunit alpha1 G [K04854]
* CACNA1H (102244636): calcium voltage-gated channel subunit alpha1 H [K04855]
* ITPR1 (102262150): inositol 1,4,5-trisphosphate receptor type 1 [K04958]
* ITPR3 (102241889): inositol 1,4,5-trisphosphate receptor type 3 [K04960]
* RYR1 (102253755): ryanodine receptor 1 [K04961]
* RYR2 (102263572): ryanodine receptor 2 [K04962]
* RYR3 (102245812): ryanodine receptor 3 [K04963]
* KCNJ3 (102239038): potassium inwardly-rectifying channel subfamily J member 3 [K04997]
* KCNJ5 (102257785): potassium inwardly-rectifying channel subfamily J member 5 [K04999]
* KCNJ6 (102239566): potassium voltage-gated channel subfamily J member 6 [K05000]
* KCNJ9 (102248776): potassium inwardly-rectifying channel subfamily J member 9 [K05002]
* GRIA1 (102242763): glutamate ionotropic receptor AMPA type subunit 1 [K05197]
* GRIA2 (102247019): glutamate ionotropic receptor AMPA type subunit 2 [K05198]
* GRIA3 (102245142): glutamate ionotropic receptor AMPA type subunit 3 [K05199]
* GRIA4 (102254773): glutamate ionotropic receptor AMPA type subunit 4 [K05200]
* GRIN1 (102240692): glutamate ionotropic receptor NMDA type subunit 1 [K05208]
* GRIN2A (102245838): glutamate ionotropic receptor NMDA type subunit 2A [K05209]
* GRIN2B (102249136): glutamate ionotropic receptor NMDA type subunit 2B [K05210]
* GRIN2C (102264015): glutamate ionotropic receptor NMDA type subunit 2C [K05211]
* GRIN2D (102257658): glutamate ionotropic receptor NMDA type subunit 2D [K05212]
* ADCYAP1 (102256160): adenylate cyclase activating polypeptide 1 [K05262]
* PLCB3 (102238655): phospholipase C beta 3 [K05858; EC 3.1.4.11]
* PLCB1 (102240650): phospholipase C beta 1 [K05858; EC 3.1.4.11]
* PLCB4 (102241255): phospholipase C beta 4 [K05858; EC 3.1.4.11]
* PLCB2 (102254054): phospholipase C beta 2 [K05858; EC 3.1.4.11]
* CREB1 (102246867): cAMP responsive element binding protein 1 [K05870]
* PRKG1 (102255009): protein kinase, cGMP-dependent, type I [K07376; EC 2.7.11.12]
* GNB3 (102262102): G protein subunit beta 3 [K07825]
* GNG2 (102253997): G protein subunit gamma 2 [K07826]
* RASD1 (102254891): RAS, dexamethasone-induced Ras-related protein 1 [K07843]
* ADCY1 (102257679): adenylate cyclase 1 [K08041; EC 4.6.1.1]
* ADCY2 (102260356): adenylate cyclase 2 [K08042; EC 4.6.1.1]
* ADCY3 (102261014): adenylate cyclase 3 [K08043; EC 4.6.1.1]
* ADCY4 (102247996): adenylate cyclase 4 [K08044; EC 4.6.1.1]
* ADCY5 (102257731): adenylate cyclase 5 [K08045; EC 4.6.1.1]
* ADCY6 (102248773): adenylate cyclase 6 [K08046; EC 4.6.1.1]
* ADCY7 (102253549): adenylate cyclase 7 [K08047; EC 4.6.1.1]
* ADCY8 (102249345): adenylate cyclase 8 [K08048; EC 4.6.1.1]
* ADCY9 (102248953): adenylate cyclase 9 [K08049; EC 4.6.1.1]
* ADCY10 (102245584): adenylate cyclase 10, soluble [K11265; EC 4.6.1.1]
* GUCY1A1 (102250686): guanylate cyclase 1 soluble subunit alpha [K12318; EC 4.6.1.2]
* GUCY1A2 (102260196): guanylate cyclase 1 soluble subunit alpha 2 [K12318; EC 4.6.1.2]
* GUCY1B1 (102250379): guanylate cyclase 1 soluble subunit beta [K12319; EC 4.6.1.2]
* 102261219: guanylate cyclase soluble subunit beta-2-like [K12319; EC 4.6.1.2]
* NOS1 (102260489): nitric oxide synthase 1 [K13240; EC 1.14.13.39]
* NOS1AP (102239880): nitric oxide synthase 1 adaptor protein [K16513]
* PRKG2 (102258852): protein kinase, cGMP-dependent, type II [K19477; EC 2.7.11.12]
* PRKCB (102243136): protein kinase C beta [K19662; EC 2.7.11.13]
* PRKCG (102249897): protein kinase C gamma [K19663; EC 2.7.11.13]
* PER1 (102250365): period circadian protein 1 [K21944]
* PER3 (102246868): period circadian protein 3 [K21945]
